A KEGG organism pathway
Organism: Kangiella geojedonensis (Prokaryotes > Bacteria > other Gammaproteobacteria > Kangiella)
The steps and any description are KEGG's general ones. This genome's genes are matched to them by orthology.

## Reactions
* 3-Oxo-OPC8-CoA => OPC6-CoA. OPC6-CoA + Acetyl-CoA <=> CoA + 3-Oxo-OPC8-CoA (R07891, EC 2.3.1.16). Catalysed by acetyl-CoA acyltransferase: TQ33_0013, TQ33_0559.
* 3-Oxo-OPC6-CoA => OPC4-CoA. OPC4-CoA + Acetyl-CoA <=> CoA + 3-Oxo-OPC6-CoA (R07895, EC 2.3.1.16). Catalysed by acetyl-CoA acyltransferase: TQ33_0013, TQ33_0559.
* 3-Oxo-OPC4-CoA => (+)-7-Isojasmonic acid CoA. (+)-7-Isojasmonic acid CoA + Acetyl-CoA <=> CoA + 3-Oxo-OPC4-CoA (R07899, EC 2.3.1.16). Catalysed by acetyl-CoA acyltransferase: TQ33_0013, TQ33_0559.
* Phosphatidylcholine => (9Z,12Z,15Z)-Octadecatrienoic acid. Phosphatidylcholine + H2O <=> 1-Acyl-sn-glycero-3-phosphocholine + (9Z,12Z,15Z)-Octadecatrienoic acid (R07859, EC 3.1.1.4). Catalysed by phospholipase A1/A2: TQ33_1802.
* Phosphatidylcholine => (9Z,12Z,15Z)-Octadecatrienoic acid. Phosphatidylcholine + H2O <=> 2-Acyl-sn-glycero-3-phosphocholine + (9Z,12Z,15Z)-Octadecatrienoic acid (R07860, EC 3.1.1.32). Catalysed by phospholipase A1/A2: TQ33_1802.

This pathway is alpha-Linolenic acid metabolism - Kangiella geojedonensis.
KEGG pathway kge00592
Class: Metabolism > Lipid metabolism
